Pathway: Purine metabolism - Hymenobacter sp. PAMC 26628
KEGG pathway hyz00230
Organism: Hymenobacter sp. PAMC 26628 (Prokaryotes > Bacteria > Bacteroidota > Hymenobacter)
Derived from the reference map by orthology, which does not show that the pathway is active here.
Class: Metabolism > Nucleotide metabolism

## Guanine ribonucleotide biosynthesis, IMP => GDP,GTP (module M00050, complete in this genome)
1. IMP => Xanthosine 5'-phosphate. IMP + NAD+ + H2O <=> Xanthosine 5'-phosphate + NADH + H+ (R01130, EC 1.1.1.205). Catalysed by IMP dehydrogenase: AXW84_17315.
2. Xanthosine 5'-phosphate => GMP. ATP + Xanthosine 5'-phosphate + Ammonia <=> AMP + Diphosphate + GMP (R01230, EC 6.3.5.2). Catalysed by GMP synthase (glutamine-hydrolysing): guaA (AXW84_10845). Alternatively: ATP + Xanthosine 5'-phosphate + L-Glutamine + H2O <=> AMP + Diphosphate + GMP + L-Glutamate (R01231, EC 6.3.5.2). Catalysed by GMP synthase (glutamine-hydrolysing): guaA.
3. GMP <=> GDP. ATP + GMP <=> ADP + GDP (R00332, EC 2.7.4.8). Catalysed by guanylate kinase: AXW84_18080.
4. GDP <=> GTP. ATP + GDP <=> ADP + GTP (R00330, EC 2.7.4.6). Catalysed by nucleoside-diphosphate kinase: AXW84_02950.

## Adenine ribonucleotide biosynthesis, IMP => ADP,ATP (module M00049, complete in this genome)
1. IMP => N6-(1,2-Dicarboxyethyl)-AMP. GTP + IMP + L-Aspartate <=> GDP + Orthophosphate + N6-(1,2-Dicarboxyethyl)-AMP (R01135, EC 6.3.4.4). Catalysed by adenylosuccinate synthase: AXW84_14960.
2. N6-(1,2-Dicarboxyethyl)-AMP => AMP. N6-(1,2-Dicarboxyethyl)-AMP <=> Fumarate + AMP (R01083, EC 4.3.2.2). Catalysed by adenylosuccinate lyase: AXW84_14895.
3. AMP <=> ADP. ATP + AMP <=> 2 ADP (R00127, EC 2.7.4.3). Catalysed by adenylate kinase: AXW84_04555.
4. ADP <=> ATP. ATP + NDP <=> ADP + Nucleoside triphosphate (R00331, EC 2.7.4.6). Catalysed by nucleoside-diphosphate kinase: AXW84_02950.

## Deoxyribonucleotide biosynthesis, ADP/GDP/CDP/UDP => dATP/dGTP/dCTP/dUTP (module M00053, complete in this genome)
1. ADP => dADP. dADP + Thioredoxin disulfide + H2O <=> Thioredoxin + ADP (R02017, EC 1.17.4.1). Catalysed by ribonucleoside-diphosphate reductase alpha chain: AXW84_22420; ribonucleoside-diphosphate reductase beta chain: AXW84_21665.
2. dADP <=> dATP. ATP + dADP <=> ADP + dATP (R01137, EC 2.7.4.6). Catalysed by nucleoside-diphosphate kinase: AXW84_02950.
3. New starting compound: GDP => dGDP. dGDP + Thioredoxin disulfide + H2O <=> GDP + Thioredoxin (R02019, EC 1.17.4.1). Catalysed by ribonucleoside-diphosphate reductase alpha chain: AXW84_22420; ribonucleoside-diphosphate reductase beta chain: AXW84_21665.
4. dGDP <=> dGTP. ATP + dGDP <=> ADP + dGTP (R01857, EC 2.7.4.6). Catalysed by nucleoside-diphosphate kinase: AXW84_02950.
5. New starting compound: CDP => dCDP. dCDP + Thioredoxin disulfide + H2O <=> Thioredoxin + CDP (R02024, EC 1.17.4.1). Catalysed by ribonucleoside-diphosphate reductase alpha chain: AXW84_22420; ribonucleoside-diphosphate reductase beta chain: AXW84_21665.
6. dCDP => dCTP. ATP + dCDP <=> ADP + dCTP (R02326, EC 2.7.4.6). Catalysed by nucleoside-diphosphate kinase: AXW84_02950.
7. New starting compound: UDP => dUDP. dUDP + Thioredoxin disulfide + H2O <=> Thioredoxin + UDP (R02018, EC 1.17.4.1). Catalysed by ribonucleoside-diphosphate reductase alpha chain: AXW84_22420; ribonucleoside-diphosphate reductase beta chain: AXW84_21665.
8. dUDP => dUTP. ATP + dUDP <=> ADP + dUTP (R02331, EC 2.7.4.6). Catalysed by nucleoside-diphosphate kinase: AXW84_02950.

## Guanine ribonucleotide degradation, GMP => Urate (module M00959, complete in this genome)
1. GMP => Guanosine. GMP + H2O <=> Guanosine + Orthophosphate (R01227, EC 3.1.3.5). Catalysed by 5'-nucleotidase: AXW84_04670, AXW84_16240.
2. Guanosine <=> Guanine. Guanosine + Orthophosphate <=> Guanine + alpha-D-Ribose 1-phosphate (R02147, EC 2.4.2.1). Catalysed by purine-nucleoside phosphorylase: AXW84_05690.
3. Guanine => Xanthine. Guanine + H2O <=> Xanthine + Ammonia (R01676, EC 3.5.4.3). Catalysed by guanine deaminase: AXW84_04290.
4. Xanthine => Urate. Xanthine + NAD+ + H2O <=> Urate + NADH + H+ (R02103, EC 1.17.1.4). Catalysed by xanthine dehydrogenase YagR molybdenum-binding subunit: AXW84_05225, AXW84_07555; xanthine dehydrogenase YagS FAD-binding subunit: AXW84_05220; xanthine dehydrogenase small subunit: AXW84_04275; xanthine dehydrogenase large subunit: AXW84_04270; xanthine dehydrogenase YagT iron-sulfur-binding subunit: AXW84_05215.

## De novo purine biosynthesis, PRPP + glutamine => IMP (module M00048, partly present)
1. 5-Phospho-alpha-D-ribose 1-diphosphate + L-Glutamine => 5-Phosphoribosylamine. 5-Phosphoribosylamine + Diphosphate + L-Glutamate <=> L-Glutamine + 5-Phospho-alpha-D-ribose 1-diphosphate + H2O (R01072, EC 2.4.2.14). Catalysed by amidophosphoribosyltransferase: AXW84_02180.
2. 5-Phosphoribosylamine => 5'-Phosphoribosylglycinamide. ATP + 5-Phosphoribosylamine + Glycine <=> ADP + Orthophosphate + 5'-Phosphoribosylglycinamide (R04144, EC 6.3.4.13). Catalysed by phosphoribosylamine---glycine ligase: AXW84_02170.
3. 5'-Phosphoribosylglycinamide => 5'-Phosphoribosyl-N-formylglycinamide. 10-Formyltetrahydrofolate + 5'-Phosphoribosylglycinamide <=> Tetrahydrofolate + 5'-Phosphoribosyl-N-formylglycinamide (R04325, EC 2.1.2.2). Catalysed by phosphoribosylglycinamide formyltransferase 1: AXW84_02175.
4. 5'-Phosphoribosyl-N-formylglycinamide => 2-(Formamido)-N1-(5'-phosphoribosyl)acetamidine. ATP + 5'-Phosphoribosyl-N-formylglycinamide + L-Glutamine + H2O <=> ADP + Orthophosphate + 2-(Formamido)-N1-(5'-phosphoribosyl)acetamidine + L-Glutamate (R04463, EC 6.3.5.3). Catalysed by phosphoribosylformylglycinamidine synthase subunit PurQ / glutaminase: AXW84_02155; phosphoribosylformylglycinamidine synthase subunit PurSL: AXW84_02150.
5. 2-(Formamido)-N1-(5'-phosphoribosyl)acetamidine => Aminoimidazole ribotide. ATP + 2-(Formamido)-N1-(5'-phosphoribosyl)acetamidine <=> ADP + Orthophosphate + Aminoimidazole ribotide (R04208, EC 6.3.3.1). Catalysed by phosphoribosylformylglycinamidine cyclo-ligase: AXW84_02185.
6. Aminoimidazole ribotide => 5-Carboxyamino-1-(5-phospho-D-ribosyl)imidazole. Reaction R07404. No gene is listed for this step.
7. 5-Carboxyamino-1-(5-phospho-D-ribosyl)imidazole <=> 1-(5-Phospho-D-ribosyl)-5-amino-4-imidazolecarboxylate. Reaction R07405. No gene is listed for this step.
8. 1-(5-Phospho-D-ribosyl)-5-amino-4-imidazolecarboxylate <=> 1-(5'-Phosphoribosyl)-5-amino-4-(N-succinocarboxamide)-imidazole. Reaction R04591. No gene is listed for this step.
9. 1-(5'-Phosphoribosyl)-5-amino-4-(N-succinocarboxamide)-imidazole <=> 1-(5'-Phosphoribosyl)-5-amino-4-imidazolecarboxamide. 1-(5'-Phosphoribosyl)-5-amino-4-(N-succinocarboxamide)-imidazole <=> Fumarate + 1-(5'-Phosphoribosyl)-5-amino-4-imidazolecarboxamide (R04559, EC 4.3.2.2). Catalysed by adenylosuccinate lyase: AXW84_14895.
10. 1-(5'-Phosphoribosyl)-5-amino-4-imidazolecarboxamide => 1-(5'-Phosphoribosyl)-5-formamido-4-imidazolecarboxamide. 10-Formyltetrahydrofolate + 1-(5'-Phosphoribosyl)-5-amino-4-imidazolecarboxamide <=> Tetrahydrofolate + 1-(5'-Phosphoribosyl)-5-formamido-4-imidazolecarboxamide (R04560, EC 2.1.2.3). Catalysed by phosphoribosylaminoimidazolecarboxamide formyltransferase / IMP cyclohydrolase: AXW84_03200.
11. 1-(5'-Phosphoribosyl)-5-formamido-4-imidazolecarboxamide <=> IMP. IMP + H2O <=> 1-(5'-Phosphoribosyl)-5-formamido-4-imidazolecarboxamide (R01127, EC 3.5.4.10). Catalysed by phosphoribosylaminoimidazolecarboxamide formyltransferase / IMP cyclohydrolase: AXW84_03200.

## Purine degradation, xanthine => urea (module M00546, partly present)
1. Xanthine => Urate. Reaction R02103 (AXW84_05225, AXW84_07555, AXW84_05220, AXW84_04275, AXW84_04270, AXW84_05215), as in step 4 of module M00959.
2. Urate => 5-Hydroxyisourate. Urate + Oxygen + H2O <=> 5-Hydroxyisourate + Hydrogen peroxide (R02106, EC 1.7.3.3). Catalysed by urate oxidase: AXW84_04225.
3. 5-Hydroxyisourate => 5-Hydroxy-2-oxo-4-ureido-2,5-dihydro-1H-imidazole-5-carboxylate. 5-Hydroxyisourate + H2O <=> 5-Hydroxy-2-oxo-4-ureido-2,5-dihydro-1H-imidazole-5-carboxylate (R06601, EC 3.5.2.17). Catalysed by 5-hydroxyisourate hydrolase: AXW84_04255.
4. 5-Hydroxy-2-oxo-4-ureido-2,5-dihydro-1H-imidazole-5-carboxylate => (S)-Allantoin. 5-Hydroxy-2-oxo-4-ureido-2,5-dihydro-1H-imidazole-5-carboxylate <=> (S)-Allantoin + CO2 (R06604, EC 4.1.1.97). Catalysed by 2-oxo-4-hydroxy-4-carboxy-5-ureidoimidazoline decarboxylase: AXW84_04250.
5. (S)-Allantoin <=> Allantoate. (S)-Allantoin + H2O <=> Allantoate (R02425, EC 3.5.2.5). Catalysed by allantoinase: AXW84_04230.
6. Allantoate <=> Urea. Reaction R02422. No gene is listed for this step.

## Adenine ribonucleotide degradation, AMP => Urate (module M00958, partly present)
1. AMP => IMP. Reaction R00181. No gene is listed for this step.
2. IMP => Inosine. IMP + H2O <=> Inosine + Orthophosphate (R01126, EC 3.1.3.5). Catalysed by 5'-nucleotidase: AXW84_04670, AXW84_16240.
3. From the substrate of step 1: AMP => Adenosine. AMP + H2O <=> Adenosine + Orthophosphate (R00183, EC 3.1.3.5). Catalysed by 5'-nucleotidase: AXW84_04670, AXW84_16240.
4. Adenosine => Inosine. Reaction R01560. No gene is listed for this step.
5. Inosine <=> Hypoxanthine. Inosine + Orthophosphate <=> Hypoxanthine + alpha-D-Ribose 1-phosphate (R01863, EC 2.4.2.1). Catalysed by purine-nucleoside phosphorylase: AXW84_05690.
6. Hypoxanthine => Xanthine. Hypoxanthine + NAD+ + H2O <=> Xanthine + NADH + H+ (R01768, EC 1.17.1.4). Catalysed by xanthine dehydrogenase YagR molybdenum-binding subunit: AXW84_05225, AXW84_07555; xanthine dehydrogenase YagS FAD-binding subunit: AXW84_05220; xanthine dehydrogenase small subunit: AXW84_04275; xanthine dehydrogenase large subunit: AXW84_04270; xanthine dehydrogenase YagT iron-sulfur-binding subunit: AXW84_05215.
7. Xanthine => Urate. Reaction R02103 (AXW84_05225, AXW84_07555, AXW84_05220, AXW84_04275, AXW84_04270, AXW84_05215), as in step 4 of module M00959.

## Further reactions
- D-Ribose 5-phosphate => 5-Phospho-alpha-D-ribose 1-diphosphate. ATP + D-Ribose 5-phosphate <=> AMP + 5-Phospho-alpha-D-ribose 1-diphosphate (R01049, EC 2.7.6.1). Catalysed by ribose-phosphate pyrophosphokinase: AXW84_03940.
- AMP => Adenine. AMP + H2O <=> Adenine + D-Ribose 5-phosphate (R00182, EC 3.2.2.4). Catalysed by AMP nucleosidase: AXW84_08160.
- Adenine => Hypoxanthine. Adenine + H2O <=> Hypoxanthine + Ammonia (R01244, EC 3.5.4.2). Catalysed by adenine deaminase: AXW84_03640.
- Hypoxanthine => IMP. IMP + Diphosphate <=> Hypoxanthine + 5-Phospho-alpha-D-ribose 1-diphosphate (R01132, EC 2.4.2.8). Catalysed by hypoxanthine phosphoribosyltransferase: AXW84_04550.
- Adenine <=> Deoxyadenosine. Deoxyadenosine + Orthophosphate <=> Adenine + 2-Deoxy-D-ribose 1-phosphate (R02557, EC 2.4.2.1). Catalysed by purine-nucleoside phosphorylase: AXW84_05690.
- Deoxyadenosine => dAMP. ATP + Deoxyadenosine <=> ADP + dAMP (R02089, EC 2.7.1.76). Catalysed by deoxyadenosine/deoxycytidine kinase: AXW84_05360.
- dAMP <=> dADP. ATP + dAMP <=> ADP + dADP (R01547, EC 2.7.4.3). Catalysed by adenylate kinase: AXW84_04555.
- dAMP <=> Deoxyadenosine. dAMP + H2O <=> Deoxyadenosine + Orthophosphate (R02088, EC 3.1.3.5). Catalysed by 5'-nucleotidase: AXW84_04670, AXW84_16240.
- Deoxyinosine <=> Hypoxanthine. Deoxyinosine + Orthophosphate <=> Hypoxanthine + 2-Deoxy-D-ribose 1-phosphate (R02748, EC 2.4.2.1). Catalysed by purine-nucleoside phosphorylase: AXW84_05690.
- Adenosine <=> Adenine. Adenosine + Orthophosphate <=> Adenine + alpha-D-Ribose 1-phosphate (R01561, EC 2.4.2.1). Catalysed by purine-nucleoside phosphorylase: AXW84_05690.
- Xanthine => Xanthosine 5'-phosphate. Xanthosine 5'-phosphate + Diphosphate <=> Xanthine + 5-Phospho-alpha-D-ribose 1-diphosphate (R02142, EC 2.4.2.8). Catalysed by hypoxanthine phosphoribosyltransferase: AXW84_04550.
- Xanthosine 5'-phosphate => Xanthosine. Xanthosine 5'-phosphate + H2O <=> Xanthosine + Orthophosphate (R02719, EC 3.1.3.5). Catalysed by 5'-nucleotidase: AXW84_04670, AXW84_16240.
- Xanthosine <=> Xanthine. Xanthosine + Orthophosphate <=> Xanthine + alpha-D-Ribose 1-phosphate (R02297, EC 2.4.2.1). Catalysed by purine-nucleoside phosphorylase: AXW84_05690.
- Allantoate => (S)-Ureidoglycine. Allantoate + H2O <=> (S)-Ureidoglycine + Ammonia + CO2 (R02423, EC 3.5.3.9). Catalysed by allantoate deiminase: AXW84_04235.
- (S)-Ureidoglycine => (S)-Ureidoglycolate. (S)-Ureidoglycine + H2O <=> (S)-Ureidoglycolate + Ammonia (R05554, EC 3.5.3.26). Catalysed by (S)-ureidoglycine aminohydrolase: AXW84_04240.
- Urea => HCO3- + Ammonia. Urea + 2 H2O <=> HCO3- + 2 Ammonia (R13420, EC 3.5.1.5). Catalysed by urease subunit alpha: ureC (AXW84_06985); urease subunit gamma/beta: AXW84_06995.
- ATP => 3',5'-Cyclic AMP. ATP <=> 3',5'-Cyclic AMP + Diphosphate (R00089, EC 4.6.1.1). Catalysed by adenylate cyclase: AXW84_07230, AXW84_18565.
- Guanine => GMP. GMP + Diphosphate <=> Guanine + 5-Phospho-alpha-D-ribose 1-diphosphate (R01229, EC 2.4.2.8). Catalysed by hypoxanthine phosphoribosyltransferase: AXW84_04550.
- dGTP => dGMP. dGTP + H2O <=> dGMP + Diphosphate (R01855, EC 3.6.1.-). Catalysed by XTP/dITP diphosphohydrolase: AXW84_17135.
- dGMP <=> Deoxyguanosine. dGMP + H2O <=> Deoxyguanosine + Orthophosphate (R01968, EC 3.1.3.5). Catalysed by 5'-nucleotidase: AXW84_04670, AXW84_16240.
- dGMP <=> dGDP. ATP + dGMP <=> ADP + dGDP (R02090, EC 2.7.4.8). Catalysed by guanylate kinase: AXW84_18080.
- N6-Succino-2-amino-2'-deoxyadenylate => dZMP. N6-Succino-2-amino-2'-deoxyadenylate <=> dZMP + Fumarate (R12851, EC 4.3.2.2). Catalysed by adenylosuccinate lyase: AXW84_14895.
- dZMP => dZDP. dZMP + ATP <=> dZDP + ADP (R12852, EC 2.7.4.8). Catalysed by guanylate kinase: AXW84_18080.
- dZDP => dZTP. dZDP + ATP <=> dZTP + ADP (R12853, EC 2.7.4.6). Catalysed by nucleoside-diphosphate kinase: AXW84_02950.
- Deoxyguanosine <=> Guanine. Deoxyguanosine + Orthophosphate <=> Guanine + 2-Deoxy-D-ribose 1-phosphate (R01969, EC 2.4.2.1). Catalysed by purine-nucleoside phosphorylase: AXW84_05690.
- dGTP => Deoxyguanosine. dGTP + H2O <=> Deoxyguanosine + Triphosphate (R01856, EC 3.1.5.1). Catalysed by dGTPase: AXW84_10870.
- GTP => Guanosine 3'-diphosphate 5'-triphosphate. ATP + GTP <=> AMP + Guanosine 3'-diphosphate 5'-triphosphate (R00429, EC 2.7.6.5). Catalysed by GTP diphosphokinase / guanosine-3',5'-bis(diphosphate) 3'-diphosphatase: AXW84_14975.
- Guanosine 3'-diphosphate 5'-triphosphate <=> Guanosine 3',5'-bis(diphosphate). Guanosine 3'-diphosphate 5'-triphosphate + H2O <=> Guanosine 3',5'-bis(diphosphate) + Orthophosphate (R03409, EC 3.6.1.11, 3.6.1.40). Catalysed by exopolyphosphatase / guanosine-5'-triphosphate,3'-diphosphate pyrophosphatase: AXW84_17690.
- Guanosine 3',5'-bis(diphosphate) <=> GDP. Guanosine 3',5'-bis(diphosphate) + H2O <=> GDP + Diphosphate (R00336, EC 3.1.7.2). Catalysed by GTP diphosphokinase / guanosine-3',5'-bis(diphosphate) 3'-diphosphatase: AXW84_14975.
- GTP => 3',5'-Cyclic GMP. GTP <=> 3',5'-Cyclic GMP + Diphosphate (R00434, EC 4.6.1.1). Catalysed by adenylate cyclase: AXW84_07230, AXW84_18565.
- IDP <=> ITP. ATP + IDP <=> ADP + ITP (R00722, EC 2.7.4.6). Catalysed by nucleoside-diphosphate kinase: AXW84_02950.
- ITP => IMP. ITP + H2O <=> IMP + Diphosphate (R00720, EC 3.6.1.66). Catalysed by XTP/dITP diphosphohydrolase: AXW84_17135.
- ADP-ribose => D-Ribose 5-phosphate. ADP-ribose + H2O <=> AMP + D-Ribose 5-phosphate (R01054, EC 3.6.1.13, 3.6.1.-). Catalysed by ADP-ribose diphosphatase: AXW84_11985.
- alpha-D-Ribose 1-phosphate <=> D-Ribose 5-phosphate (R01057, EC 5.4.2.2). Catalysed by phosphoglucomutase: AXW84_11445, AXW84_13755.
- XTP => Xanthosine 5'-phosphate. XTP + H2O <=> Xanthosine 5'-phosphate + Diphosphate (R02720, EC 3.6.1.66). Catalysed by XTP/dITP diphosphohydrolase: AXW84_17135.
- dIDP <=> dITP. ATP + dIDP <=> ADP + dITP (R03530, EC 2.7.4.6). Catalysed by nucleoside-diphosphate kinase: AXW84_02950.
- dITP => 2'-Deoxyinosine 5'-phosphate. dITP + H2O <=> 2'-Deoxyinosine 5'-phosphate + Diphosphate (R03531, EC 3.6.1.66). Catalysed by XTP/dITP diphosphohydrolase: AXW84_17135.
- Sulfate => Adenylyl sulfate. ATP + Sulfate <=> Diphosphate + Adenylyl sulfate (R00529, EC 2.7.7.4). Catalysed by sulfate adenylyltransferase subunit 1: AXW84_17555; sulfate adenylyltransferase subunit 2: AXW84_17550.

## Modules complete in this genome
- Adenine ribonucleotide biosynthesis, IMP => ADP,ATP (M00049)
- Guanine ribonucleotide biosynthesis, IMP => GDP,GTP (M00050)
- Deoxyribonucleotide biosynthesis, ADP/GDP/CDP/UDP => dATP/dGTP/dCTP/dUTP (M00053)
- PRPP biosynthesis, ribose-5P => PRPP (M00005)
- Guanine ribonucleotide degradation, GMP => Urate (M00959)
